Biosynthesis of siderophore group nonribosomal peptides - Pectobacterium quasiaquaticum
KEGG pathway pqu01053
Organism: Pectobacterium quasiaquaticum (Prokaryotes > Bacteria > Enterobacteria > Pectobacterium)
Genes are placed on KEGG's reference pathway by orthology. The organism may not use every step.
Class: Metabolism > Metabolism of terpenoids and polyketides

Reactions:
  Chorismate <=> Isochorismate (R01717, EC 5.4.4.2). Catalysed by isochorismate synthase: IG609_002515; menaquinone-specific isochorismate synthase: menF (IG609_014570).
  Isochorismate => (2S,3S)-2,3-Dihydro-2,3-dihydroxybenzoate. Isochorismate + H2O <=> (2S,3S)-2,3-Dihydro-2,3-dihydroxybenzoate + Pyruvate (R03037, EC 3.3.2.1). Catalysed by bifunctional isochorismate lyase / aryl carrier protein: IG609_002525.
  (2S,3S)-2,3-Dihydro-2,3-dihydroxybenzoate => 2,3-Dihydroxybenzoate. (2S,3S)-2,3-Dihydro-2,3-dihydroxybenzoate + NAD+ <=> 2,3-Dihydroxybenzoate + NADH + H+ (R01505, EC 1.3.1.28). Catalysed by 2,3-dihydro-2,3-dihydroxybenzoate dehydrogenase: dhbA (IG609_002535).
  2,3-Dihydroxybenzoate => Enterochelin. 6 ATP + 3 2,3-Dihydroxybenzoate + 3 L-Serine <=> Enterochelin + 6 AMP + 6 Diphosphate (R07644, EC 6.3.2.14). Catalysed by bifunctional isochorismate lyase / aryl carrier protein: IG609_002525; enterobactin synthetase component D / holo-[acyl-carrier protein] synthase: IG609_002500; 2,3-dihydroxybenzoate---[aryl-carrier protein] ligase: IG609_002520.
